L-isoleucine biosynthesis in Ciceribacter ferrooxidans

Class: Amino-acid biosynthesis. Proteins placed by automatic annotation (unreviewed entries).

Sub-pathway: 2-oxobutanoate from L-threonine
Step 1 of 1: threonine ammonia-lyase (EC 4.3.1.19). Genes: ilvA (EUU22_05790, A0A4Q2TJE3)
  L-threonine = 2-oxobutanoate + NH4(+) [RHEA:22108]

Sub-pathway: 2-oxobutanoate from pyruvate
Step 1 of 3: (R)-citramalate synthase (EC 2.3.3.21). Genes: EUU22_07470 (A0A4V1RRV8)
  pyruvate + acetyl-CoA + H2O = (3R)-citramalate + CoA + H(+) [RHEA:19045]

Sub-pathway: L-isoleucine from 2-oxobutanoate
Step 1 of 4: acetolactate synthase (EC 2.2.1.6). Genes: ilvN (EUU22_13920, A0A4Q2T2E9), EUU22_13915 (A0A4Q2T4Y9)
  2 pyruvate + H(+) = (2S)-2-acetolactate + CO2 [RHEA:25249]
Step 2 of 4: ketol-acid reductoisomerase (NADP(+)) (EC 1.1.1.86); ketol-acid reductoisomerase [NAD(P)(+)] (EC 1.1.1.383). Genes: ilvC (EUU22_14040, A0A4Q2T2G8)
  (2R)-2,3-dihydroxy-3-methylbutanoate + NADP(+) = (2S)-2-acetolactate + NADPH + H(+) [RHEA:22068]
  (2R,3R)-2,3-dihydroxy-3-methylpentanoate + NADP(+) = (S)-2-ethyl-2-hydroxy-3-oxobutanoate + NADPH + H(+) [RHEA:13493]
Step 3 of 4: dihydroxy-acid dehydratase (EC 4.2.1.9). Genes: ilvD (EUU22_05960, A0A4Q2TJH1)
  (2R)-2,3-dihydroxy-3-methylbutanoate = 3-methyl-2-oxobutanoate + H2O [RHEA:24809]
  (2R,3R)-2,3-dihydroxy-3-methylpentanoate = (S)-3-methyl-2-oxopentanoate + H2O [RHEA:27694]
Step 4 of 4: branched-chain-amino-acid transaminase (EC 2.6.1.42). Genes: EUU22_07890 (A0A4Q2TEZ4)
  L-leucine + 2-oxoglutarate = 4-methyl-2-oxopentanoate + L-glutamate [RHEA:18321]
  L-isoleucine + 2-oxoglutarate = (S)-3-methyl-2-oxopentanoate + L-glutamate [RHEA:24801]
  L-valine + 2-oxoglutarate = 3-methyl-2-oxobutanoate + L-glutamate [RHEA:24813]
